Spermidine biosynthesis in Anaerobacillus alkalilacustris

Class: Amine and polyamine biosynthesis. Proteins placed by automatic annotation (unreviewed entries).

Sub-pathway: spermidine from putrescine
Step 1 of 1: spermidine synthase (EC 2.5.1.16). Genes: speE (BKP37_15190, A0A1S2LH57)
  S-adenosyl 3-(methylsulfanyl)propylamine + putrescine = S-methyl-5'-thioadenosine + spermidine + H(+) [RHEA:12721]
